Organism: Streptococcus urinalis 2285-97. Proteins placed by automatic annotation (unreviewed entries).

Sub-pathway: 2-amino-4-hydroxy-6-hydroxymethyl-7,8-dihydropteridine diphosphate from 7,8-dihydroneopterin triphosphate
Step 3 of 4: dihydroneopterin aldolase (EC 4.1.2.25). Genes: folB (STRUR_1050, G5KFP3)
  7,8-dihydroneopterin = 6-hydroxymethyl-7,8-dihydropterin + glycolaldehyde [RHEA:10540]
Step 4 of 4: 2-amino-4-hydroxy-6-hydroxymethyldihydropteridine diphosphokinase (EC 2.7.6.3). Genes: folK (STRUR_1051, G5KFP4)
  6-hydroxymethyl-7,8-dihydropterin + ATP = (7,8-dihydropterin-6-yl)methyl diphosphate + AMP + H(+) [RHEA:11412]

Sub-pathway: 7,8-dihydrofolate from 2-amino-4-hydroxy-6-hydroxymethyl-7,8-dihydropteridine diphosphate and 4-aminobenzoate
Step 1 of 2: dihydropteroate synthase (EC 2.5.1.15). Genes: folP (STRUR_1049, G5KFP2)
  (7,8-dihydropterin-6-yl)methyl diphosphate + 4-aminobenzoate = 7,8-dihydropteroate + diphosphate [RHEA:19949]

Sub-pathway: 5,6,7,8-tetrahydrofolate from 7,8-dihydrofolate
Step 1 of 1: dihydrofolate reductase (EC 1.5.1.3). Genes: folA (STRUR_1016, G5KFH2)
  (6S)-5,6,7,8-tetrahydrofolate + NADP(+) = 7,8-dihydrofolate + NADPH + H(+) [RHEA:15009]

Pathway: tetrahydrofolate biosynthesis (cofactor biosynthesis) in Streptococcus urinalis 2285-97.
